methylerythritol phosphate pathway II

Organism: Zea mays Ky21
Source: MaizeGDB_E2P2_Ky21 E2P2 pathway table (computationally predicted pathway/genome database)

Reactions in order:
1. H+ + pyruvate + D-glyceraldehyde 3-phosphate => 1-deoxy-D-xylulose 5-phosphate + CO2 (EC 2.2.1.7; DXS-RXN)
   enzyme: 1-deoxy-D-xylulose-5-phosphate synthase, encoded by Zm00031ab299030, Zm00031ab313800, Zm00031ab391950
2. 1-deoxy-D-xylulose 5-phosphate + NADPH + H+ => 2-C-methyl-D-erythritol 4-phosphate + NADP+ (EC 1.1.1.267; DXPREDISOM-RXN)
   enzyme: 1-deoxy-D-xylulose-5-phosphate reductoisomerase, encoded by Zm00031ab073510, Zm00031ab131190, Zm00031ab313800, Zm00031ab348100
3. H+ + 2-C-methyl-D-erythritol 4-phosphate + CTP => 4-(cytidine 5'-diphospho)-2-C-methyl-D-erythritol + diphosphate (EC 2.7.7.60; 2.7.7.60-RXN)
   enzyme: 2-C-methyl-D-erythritol 4-phosphate cytidylyltransferase, encoded by Zm00031ab150560, Zm00031ab380550
4. 4-(cytidine 5'-diphospho)-2-C-methyl-D-erythritol + ATP => H+ + 2-phospho-4-(cytidine 5'-diphospho)-2-C-methyl-D-erythritol + ADP (EC 2.7.1.148; 2.7.1.148-RXN)
   enzyme: 4-(cytidine 5'-diphospho)-2-C-methyl-D-erythritol kinase, encoded by Zm00031ab155860
5. 2-phospho-4-(cytidine 5'-diphospho)-2-C-methyl-D-erythritol => 2-C-methyl-D-erythritol-2,4-cyclodiphosphate + CMP (EC 4.6.1.12; RXN0-302)
   enzyme: 2-C-methyl-D-erythritol 2,4-cyclodiphosphate synthase, encoded by Zm00031ab194500, Zm00031ab261320, Zm00031ab349730
6. 2-C-methyl-D-erythritol-2,4-cyclodiphosphate + 2 reduced ferredoxin [iron-sulfur] cluster + H+ => (E)-4-hydroxy-3-methylbut-2-en-1-yl diphosphate + 2 oxidized ferredoxin [iron-sulfur] cluster + H2O (EC 1.17.7.1; RXN0-882)
   enzyme: (E)-4-hydroxy-3-methylbut-2-enyl-diphosphate synthase (ferredoxin), encoded by Zm00031ab256980
7. (E)-4-hydroxy-3-methylbut-2-en-1-yl diphosphate + 2 reduced ferredoxin [iron-sulfur] cluster + 2 H+ => 3-methylbut-3-en-1-yl diphosphate + 2 oxidized ferredoxin [iron-sulfur] cluster + H2O (EC 1.17.7.4; ISPH2-RXN)
   no enzyme is linked to this step in the database
8. 3-methylbut-3-en-1-yl diphosphate <=> prenyl diphosphate (EC 5.3.3.2; IPPISOM-RXN)
   enzyme: isopentenyl-diphosphate Delta-isomerase, encoded by Zm00031ab200150, Zm00031ab299240, Zm00031ab336920, Zm00031ab363600
9. (E)-4-hydroxy-3-methylbut-2-en-1-yl diphosphate + 2 reduced ferredoxin [iron-sulfur] cluster + 2 H+ => prenyl diphosphate + 2 oxidized ferredoxin [iron-sulfur] cluster + H2O (EC 1.17.7.4; RXN0-884)
   enzyme: 4-hydroxy-3-methylbut-2-enyl diphosphate reductase, encoded by Zm00031ab058620
   follows step 6

Genes (18): Zm00031ab299030, Zm00031ab313800, Zm00031ab391950, Zm00031ab073510, Zm00031ab131190, Zm00031ab348100, Zm00031ab150560, Zm00031ab380550, Zm00031ab155860, Zm00031ab194500, Zm00031ab261320, Zm00031ab349730, Zm00031ab256980, Zm00031ab200150, Zm00031ab299240, Zm00031ab336920, Zm00031ab363600, Zm00031ab058620

Identifier: PWY-7560
Synonyms: nonmevalonate isopentenyl diphosphate biosynthesis; methylerythritol phosphate degradation; MEP degradation; deoxyxylulose phosphate pathway; DOXP pathway; Rohmer pathway; isopentenyl diphosphate biosynthesis -- mevalonate-independent; nonmevalonate isoprenoid pathway; MEP pathway
Pathway class: Methylerythritol Phosphate Pathways
Linked pathways: pyruvate -> Glycolysis; D-glyceraldehyde 3-phosphate -> Glycolysis; 3-methylbut-3-en-1-yl diphosphate -> geranyl diphosphate biosynthesis -> Polyprenyl Biosynthesis
Evidence in the reference record: computational

Summary (from the reference record of this pathway):
General Background The biosynthesis of isopentenyl diphosphate (IPP) can occur via two distinct routes: the mevalonate pathway I (MVA pathway) and the methylerythritol phosphate pathway I (MEP pathway, this pathway) [PMID 11078528]. In the former, IPP is synthesized from the condensation of three acetyl-CoA molecules; in the MEP pathway IPP is synthesized via the condensation of pyruvate and D-glyceraldehyde 3-phosphate. For many years, the MVA pathway was considered to be the sole source of IPP in all living organisms. However, several inconsistencies led to the discovery of the MEP pathway in bacteria and plants. In plants the MVA pathway is located in the cytosol whilst the MEP pathway is found in plastids. The MEP pathway is present in most eubacteria, unicellular green algae, the chloroplasts of phototrophic organisms and some unicellular eukaryotes related to photosynthetic phyla, such as the Plasmodium parasites [PMID 15473867]. About This Pathway Isopentenyl diphosphate (IPP) and its isomer dimethylallyl diphosphate (DMAPP) are the fundamental units in isoprenoid biosynthesis. Both are produced from D-glyceraldehyde 3-phosphate and pyruvate via this pathway. D-glyceraldehyde-3-phosphate and pyruvate are initially combined to yield 1-deoxy-D-xylulose 5-phosphate (DOXP). DOXP is then rearranged and reduced to generate the pathway's namesake compound, 2-C-methyl-D-erythritol 4-phosphate (MEP). Interestingly, two rather different enzymes, that share no sequence homology, are able to catalyze this reaction - the DXR enzymes, and the DRL (DXR-like) enzymes [PMID 20660776]. In the third reaction MEP is converted into 4-(cytidine 5'-diphospho)-2-C-methyl-D-erythritol, which is subsequently phosphorylated at the 2 position hydroxy group, yielding 2-phospho-4-(cytidine 5'-diphospho)-2-C-methyl-D-erythritol. This product is then converted into 2-C-methyl-D-erythritol-2,4-cyclodiphosphate. Subsequently, it is reduced to generate 1-hydroxy-2-methyl-2-(E)-butenyl 4-diphosphate [PMID 12198182]. This diphosphate compound is converted by a single enzyme into a 5-6:1 ratio of IPP and DMAPP in the final step. In Escherichia coli this ratio is subsequently adjusted to 3:7 by isopentenyl diphosphate isomerase. IPP and DMAPP serve as the basic building blocks of polyisoprenoid biosynthesis. The difference between this pathway variant and the bacterial variant described in methylerythritol phosphate pathway I is the conversion of 1-hydroxy-2-methyl-2-(E)-butenyl 4-diphosphate to 2-C-methyl-D-erythritol-2,4-cyclodiphosphate. In this variant, that enzyme utilizes ferredoxin as the electron donor (EC 1.17.7.1, (E)-4-hydroxy-3-methylbut-2-enyl-diphosphate synthase (ferredoxin)), while in the other variant the enzyme utilizes flavodoxin (EC-1.17.7.b). This pathway, which is not present in humans, is involved in production of phosphate-containing antigens recognized by γ-δ T lymphocytes [PMID 11675382].
